One subsystem of EMBL GEMs Moraxella caviae CCUG 355, a genome-scale metabolic model of Moraxella caviae CCUG 355: 16 reactions and 13 genes.
The model file names no subsystems; reactions are grouped by the subsystem or pathway that their identifiers have in BiGG, VMH, KEGG or MetaCyc, so a group may be only a fragment of its pathway.

1. Dihydroxy-acid dehydratase (2,3-dihydroxy-3-methylbutanoate), EC 4.2.1.9
   (R)-2,3-Dihydroxy-3-methylbutanoate → 3-Methyl-2-oxobutanoate + H2O  (cytosol)
   Genes: WP_078276991.1

2. 2-isopropylmalate synthase, EC 2.3.3.13
   3-Methyl-2-oxobutanoate + Acetyl-CoA + H2O → 3-Carboxy-3-hydroxy-4-methylpentanoate + CoA + H+  (cytosol)
   Genes: WP_078275975.1

3. 2-isopropylmalate hydratase, EC 4.2.1.33
   2-Isopropylmaleate + H2O ⇌ 3-Carboxy-3-hydroxy-4-methylpentanoate  (cytosol)
   Genes: WP_078275971.1 and WP_078275974.1

4. Valine transaminase, EC 2.6.1.6
   2-Oxoglutarate + L-Valine ⇌ 3-Methyl-2-oxobutanoate + L-Glutamate  (cytosol)
   Genes: WP_078276376.1

5. Valine-pyruvate aminotransferase, EC 2.6.1.66
   3-Methyl-2-oxobutanoate + L-Alanine → Pyruvate + L-Valine  (cytosol)
   Genes: WP_078277116.1

6. 2-aceto-2-hydroxybutanoate synthase, EC 2.2.1.6
   2-Oxobutanoate + H+ + Pyruvate → (S)-2-Aceto-2-hydroxybutanoate + CO2  (cytosol)
   Genes: WP_078277082.1 and WP_078277083.1

7. Ketol-acid reductoisomerase (2-Acetolactate), EC 1.1.1.86
   (S)-2-Aceto-2-hydroxybutanoate + H+ + NADPH ⇌ (R)-2,3-Dihydroxy-3-methylpentanoate + NADP+  (cytosol)
   Genes: WP_078277078.1

8. Dihydroxy-acid dehydratase (2,3-dihydroxy-3-methylpentanoate), EC 4.2.1.9
   (R)-2,3-Dihydroxy-3-methylpentanoate → (S)-3-Methyl-2-oxopentanoate + H2O  (cytosol)
   Genes: WP_078276991.1

9. Isoleucine transaminase, EC 2.6.1.42
   2-Oxoglutarate + L-Isoleucine ⇌ (S)-3-Methyl-2-oxopentanoate + L-Glutamate  (cytosol)
   Genes: WP_078276376.1

10. Leucine transaminase (irreversible), EC 2.6.1.67
   4-Methyl-2-oxopentanoate + L-Glutamate → 2-Oxoglutarate + L-Leucine  (cytosol)
   Genes: WP_078275547.1 or WP_078276376.1

11. Acetolactate synthase, EC 2.2.1.6
   H+ + 2 Pyruvate → (S)-2-Acetolactate + CO2  (cytosol)
   Genes: WP_078277082.1 and WP_078277083.1

12. Ketol-acid reductoisomerase (2,3-dihydroxy-3-methylbutanoate), EC 1.1.1.86
   (R)-2,3-Dihydroxy-3-methylbutanoate + NADP+ ⇌ (S)-2-Acetolactate + H+ + NADPH  (cytosol)
   Genes: WP_078277078.1

13. 3-isopropylmalate dehydrogenase, EC 1.1.1.85
   3-Carboxy-2-hydroxy-4-methylpentanoate + NAD+ → 3-Carboxy-4-methyl-2-oxopentanoate + H+ + NADH  (cytosol)
   Genes: WP_078275970.1

14. 2-Oxo-4-methyl-3-carboxypentanoate decarboxylation, EC 1.1.1.85
   3-Carboxy-4-methyl-2-oxopentanoate + H+ → 4-Methyl-2-oxopentanoate + CO2  (cytosol)
   Genes: none (spontaneous)

15. 3-isopropylmalate dehydratase, EC 4.2.1.33
   3-Carboxy-2-hydroxy-4-methylpentanoate ⇌ 2-Isopropylmaleate + H2O  (cytosol)
   Genes: WP_078275971.1 and WP_078275974.1

16. L-threonine deaminase, EC 4.3.1.19
   L-Threonine → 2-Oxobutanoate + Ammonium  (cytosol)
   Genes: WP_078275606.1 or WP_078276457.1

Subsystem: Valine, leucine, and isoleucine metabolism